Organism: Mus musculus (translated from human by orthology)

Regulation collected from pathway and interaction resources:
Ar (Androgen receptor) regulates transcription of [this gene product] [HTRIdb; PMID 20610535]

Target: Ccdc54
Identifier: Q9DAL3
Protein name: Coiled-coil domain-containing protein 54